# RNA biosynthesis > RNA polymerase II-dependent transcription > transcription co-activation > TAF module shared with SAGA/TFIId complexes > component TAF9

Organism: Saccharum spontaneum
Source: MapMan bin assignment (PLAZA 5.0)

Genes assigned to this bin (3):
- Sspon.01G0012080-1A
- Sspon.01G0012080-2C
- Sspon.01G0012080-3D

Identifier: 15.3.4.1.3
Parent bin: RNA biosynthesis > RNA polymerase II-dependent transcription > transcription co-activation > TAF module shared with SAGA/TFIId complexes
